Coenzyme A biosynthesis in Collinsella acetigenes

Class: Cofactor biosynthesis. Proteins placed by automatic annotation (unreviewed entries).

Sub-pathway: CoA from (R)-pantothenate
Step 1 of 5: pantothenate kinase (EC 2.7.1.33). Genes: coaX (HF320_00700, A0A7X9YHJ9)
  (R)-pantothenate + ATP = (R)-4'-phosphopantothenate + ADP + H(+) [RHEA:16373]
Step 3 of 5: phosphopantothenoylcysteine decarboxylase (EC 4.1.1.36); phosphopantothenate--cysteine ligase (CTP) (EC 6.3.2.5). Genes: coaBC (HF320_04720, A0A7X9UBU7)
  N-[(R)-4-phosphopantothenoyl]-L-cysteine + H(+) = (R)-4'-phosphopantetheine + CO2 [RHEA:16793]
  (R)-4'-phosphopantothenate + L-cysteine + CTP = N-[(R)-4-phosphopantothenoyl]-L-cysteine + CMP + diphosphate + H(+) [RHEA:19397]
Step 4 of 5: pantetheine-phosphate adenylyltransferase (EC 2.7.7.3). Genes: coaD (HF320_04115, A0A7X9UBM5)
  (R)-4'-phosphopantetheine + ATP + H(+) = 3'-dephospho-CoA + diphosphate [RHEA:19801]
Step 5 of 5: dephospho-CoA kinase (EC 2.7.1.24). Genes: coaE (HF320_03055, A0A7X9UB87)
  3'-dephospho-CoA + ATP = ADP + CoA + H(+) [RHEA:18245]
